Hydrogen sulfide biosynthesis in Chamaesiphon minutus PCC 6605

Class: Sulfur metabolism. Proteins placed by automatic annotation (unreviewed entries).

Sub-pathway: sulfite from sulfate
Step 1 of 3: sulfate adenylyltransferase (EC 2.7.7.4). Genes: sat (Cha6605_3028, K9UGW8)
  sulfate + ATP + H(+) = adenosine 5'-phosphosulfate + diphosphate [RHEA:18133]
Step 2 of 3: adenylyl-sulfate kinase (EC 2.7.1.25). Genes: cysC (Cha6605_2683, K9UFY4), cysC (Cha6605_5786, K9UQB5)
  adenosine 5'-phosphosulfate + ATP = 3'-phosphoadenylyl sulfate + ADP + H(+) [RHEA:24152]
